Rsa1.0_03187.1_g00001.1 targets
Raphanus sativus, PlantRegMap

Method: promoter motif matches that lie in conserved elements or pass the FunTFBS conservation filter

Targets with a functional binding site (FunTFBS) (8):
Rsa1.0_00412.1_g00006.1, Rsa1.0_02288.1_g00007.1, Rsa1.0_01699.1_g00002.1, Rsa1.0_00999.1_g00004.1, Rsa1.0_00284.1_g00005.1, Rsa1.0_00218.1_g00012.1, Rsa1.0_00414.1_g00024.1, Rsa1.0_00568.1_g00016.1

Targets with a motif in a conserved element (102):
Rsa1.0_00851.1_g00010.1, Rsa1.0_01186.1_g00009.1, Rsa1.0_00200.1_g00021.1, Rsa1.0_00818.1_g00011.1, Rsa1.0_00191.1_g00023.1, Rsa1.0_00740.1_g00023.1, Rsa1.0_02365.1_g00003.1, Rsa1.0_02528.1_g00002.1, Rsa1.0_00017.1_g00077.1, Rsa1.0_00152.1_g00050.1, Rsa1.0_01479.1_g00007.1, Rsa1.0_02666.1_g00005.1, Rsa1.0_00577.1_g00021.1, Rsa1.0_02565.1_g00001.1, Rsa1.0_04411.1_g00002.1, Rsa1.0_03616.1_g00001.1, Rsa1.0_04720.1_g00004.1, Rsa1.0_00212.1_g00015.1, Rsa1.0_00456.1_g00002.1, Rsa1.0_01012.1_g00006.1, Rsa1.0_00133.1_g00001.1, Rsa1.0_01487.1_g00008.1, Rsa1.0_02401.1_g00003.1, Rsa1.0_01847.1_g00002.1, Rsa1.0_00373.1_g00005.1,
Rsa1.0_00899.1_g00008.1, Rsa1.0_00014.1_g00009.1, Rsa1.0_00878.1_g00015.1, Rsa1.0_01115.1_g00012.1, Rsa1.0_00092.1_g00037.1, Rsa1.0_00038.1_g00032.1, Rsa1.0_00661.1_g00026.1, Rsa1.0_04472.1_g00001.1, Rsa1.0_00412.1_g00004.1, Rsa1.0_05569.1_g00003.1, Rsa1.0_00857.1_g00002.1, Rsa1.0_02346.1_g00005.1, Rsa1.0_00451.1_g00020.1, Rsa1.0_00374.1_g00008.1, Rsa1.0_00991.1_g00011.1, Rsa1.0_00082.1_g00016.1, Rsa1.0_00028.1_g00037.1, Rsa1.0_01566.1_g00004.1, Rsa1.0_03323.1_g00001.1, Rsa1.0_00092.1_g00084.1, Rsa1.0_02522.1_g00003.1, Rsa1.0_00657.1_g00018.1, Rsa1.0_00198.1_g00038.1, Rsa1.0_00580.1_g00014.1, Rsa1.0_03177.1_g00005.1,
Rsa1.0_03769.1_g00001.1, Rsa1.0_01079.1_g00008.1, Rsa1.0_00043.1_g00039.1, Rsa1.0_00817.1_g00014.1, Rsa1.0_00729.1_g00011.1, Rsa1.0_02106.1_g00006.1, Rsa1.0_00192.1_g00006.1, Rsa1.0_04011.1_g00003.1, Rsa1.0_00782.1_g00007.1, Rsa1.0_00015.1_g00042.1, Rsa1.0_02173.1_g00001.1, Rsa1.0_02510.1_g00005.1, Rsa1.0_00354.1_g00018.1, Rsa1.0_00880.1_g00014.1, Rsa1.0_00386.1_g00023.1, Rsa1.0_02297.1_g00005.1, Rsa1.0_00211.1_g00011.1, Rsa1.0_00821.1_g00001.1, Rsa1.0_03314.1_g00003.1, Rsa1.0_00668.1_g00006.1, Rsa1.0_02966.1_g00006.1, Rsa1.0_00082.1_g00028.1, Rsa1.0_00010.1_g00006.1, Rsa1.0_00424.1_g00006.1, Rsa1.0_00102.1_g00007.1,
Rsa1.0_04315.1_g00006.1, Rsa1.0_00818.1_g00010.1, Rsa1.0_06430.1_g00003.1, Rsa1.0_00805.1_g00014.1, Rsa1.0_00817.1_g00015.1, Rsa1.0_00006.1_g00038.1, Rsa1.0_03231.1_g00003.1, Rsa1.0_02294.1_g00005.1, Rsa1.0_01601.1_g00003.1, Rsa1.0_00061.1_g00011.1, Rsa1.0_00319.1_g00022.1, Rsa1.0_02916.1_g00003.1, Rsa1.0_01309.1_g00007.1, Rsa1.0_02966.1_g00005.1, Rsa1.0_00114.1_g00031.1, Rsa1.0_01839.1_g00008.1, Rsa1.0_02017.1_g00006.1, Rsa1.0_01519.1_g00008.1, Rsa1.0_00096.1_g00027.1, Rsa1.0_06190.1_g00002.1, Rsa1.0_01529.1_g00006.1, Rsa1.0_00123.1_g00008.1, Rsa1.0_00683.1_g00007.1, Rsa1.0_02454.1_g00001.1, Rsa1.0_01204.1_g00009.1,
Rsa1.0_00198.1_g00039.1, Rsa1.0_01729.1_g00010.1
